MapMan bin: RNA processing > RNA surveillance > mRNA deadenylation-dependent decay > mRNA decapping complex > regulatory component DCP1
Species: Vaccinium macrocarpon
Database: MapMan bin assignment (PLAZA 5.0)
Identifier: 16.4.2.2.1
Parent bin: RNA processing > RNA surveillance > mRNA deadenylation-dependent decay > mRNA decapping complex

Genes assigned to this bin (2):
- vmacro07434
- vmacro14341
